Glutathione biosynthesis in Rhodococcus wratislaviensis NBRC 100605

Class: Sulfur metabolism. Proteins placed by automatic annotation (unreviewed entries).

Sub-pathway: glutathione from L-cysteine and L-glutamate
Step 2 of 2: glutathione synthase (EC 6.3.2.3). Genes: gshB (RW1_046_00820, X0PWW8), gshB (RW1_057_00110, X0QCL0)
  gamma-L-glutamyl-L-cysteine + glycine + ATP = glutathione + ADP + phosphate + H(+) [RHEA:13557]
